CRISPR-Cas system in Synechocystis PCC 6803

Genome GCF_000009725.1 (Cyanobacteriota); 16 of 46 orthologous groups present.

- Cas3, CRISPR-Cas type I system-associated endonuclease/helicase Cas3 (COG1203): SGL_RS00675 (WP_041428276.1, 714 aa)
- Cmr4, CRISPR-Cas system type III CMR-effector complex subunit Cmr4, RAMP superfamily Cas7 group (COG1336): SGL_RS01035 (WP_041428283.1, 259 aa)
- Csm3, CRISPR-Cas system type III CSM-effector complex subunit Csm3, RAMP superfamily Cas7 group (COG1337): SGL_RS00925 (WP_011153732.1, 795 aa), SGL_RS00935 (WP_011153734.1, 522 aa), SGL_RS00940 (WP_011153735.1, 791 aa)
- Cas2, CRISPR/Cas system-associated endoribonuclease Cas2 (COG1343): SGL_RS00710 (WP_011153686.1, 94 aa), SGL_RS00970 (WP_011153741.1, 93 aa), SGL_RS01065 (WP_011153761.1, 92 aa)
- Cas10, CRISPR/Cas system-associated protein Cas10, large subunit of type III CRISPR-Cas systems, contains HD superfamily nuclease domain (COG1353): SGL_RS00945 (WP_011153736.1, 558 aa), SGL_RS01050 (WP_011153758.1, 979 aa)
- Cmr1, CRISPR-Cas system type III CMR-effector complex subunit Cmr1, RAMP superfamily Cas7 group (COG1367): SGL_RS01025 (WP_242018641.1, 649 aa)
- Cas4, CRISPR/Cas system-associated exonuclease Cas4, RecB family (COG1468): SGL_RS00700 (WP_011153684.1, 190 aa)
- Cas1, CRISPR-Cas system-associated integrase Cas1 (COG1518): SGL_RS00705 (WP_011153685.1, 325 aa), SGL_RS00965 (WP_011153740.1, 336 aa), SGL_RS01060 (WP_011153760.1, 329 aa)
- Cmr6, CRISPR/Cas system CMR subunit Cmr6, Cas7 group, RAMP superfamily (COG1604): SGL_RS01025 (WP_242018641.1, 649 aa)
- Cmr3, CRISPR-Cas system type III CMR-effector complex subunit Cmr3, RAMP superfamily Cas5 group (COG1769): SGL_RS01045 (WP_011153757.1, 370 aa)
- Csm6, CRISPR-Cas system-associated protein Csm6, contains CARF domain (COG4006): SGL_RS00920 (WP_011153731.1, 371 aa)
- Cas6a, CRISPR/Cas system endoribonuclease Cas6, RAMP superfamily (COG5551): SGL_RS00695 (WP_011153683.1, 262 aa), SGL_RS00950 (WP_011153737.1, 367 aa)
- Cas10d, CRISPR-Cas system type I-D effector complex large subunit Cas10d/Csc3, contains HD superfamily nuclease domain (COG5930): SGL_RS00680 (WP_011153680.1, 975 aa)
- Csc1gr5, CRISPR-Cas system type I-D effector complex subunit Csc1, RAMP superfamily Cas5 group (COG5947): SGL_RS00690 (WP_011153682.1, 254 aa)
- Csc2gr7, CRISPR-Cas system type I-D effector complex subunit Csc2, RAMP superfamily Cas7 group (COG5948): SGL_RS00685 (WP_011153681.1, 329 aa)
- Csx10gr5, CRISPR-Cas system type II-D effector complex subunit Csx10, RAMP superfamily Cas5 group (COG5950): SGL_RS00940 (WP_011153735.1, 791 aa)
Not found in this genome: Csm5 (COG1332), Csm2 (COG1421), Csx1 (COG1517), Csm4 (COG1567), Cas6 (COG1583), Cas5 (COG1688), Cas7 (COG1857), Cas3 (COG2254), Cmr5 (COG3337), Csa3 (COG3415), Cas9 (COG3513), Cas7 (COG3649), Cas4 (COG4343), Cas12a (COG5931), Cas3f (COG5932), Cas5f (COG5933), Cas6e (COG5934), Cas6f (COG5935), Cas7f (COG5936), Cas8a4 (COG5937), Cas8b1 (COG5938), Cas8b2 (COG5939), Cas8b3 (COG5940), Cas8c (COG5941), Cas8e (COG5942), Cas8f (COG5943), Cas8g1 (COG5944), Csb1gr7 (COG5945), Csb5gr5 (COG5946), Cse2gr11 (COG5949)
